Organism: Pseudomonas mucidolens. Proteins placed by automatic annotation (unreviewed entries).

Sub-pathway: 5-oxo-4,5-dihydro-2-furylacetate from catechol
Step 1 of 3: catechol 1,2-dioxygenase (EC 1.13.11.1). Genes: SAMN05216202_2505 (A0A1H2MWZ3), SAMN05216202_3921 (A0A1H2NLE9)
  catechol + O2 = cis,cis-muconate + 2 H(+) [RHEA:23852]
Step 3 of 3: muconolactone Delta-isomerase (EC 5.3.3.4). Genes: SAMN05216202_2506 (A0A1H2MW09)
  (S)-muconolactone = (4,5-dihydro-5-oxofuran-2-yl)-acetate [RHEA:12348]

Sub-pathway: acetyl-CoA and succinyl-CoA from 3-oxoadipate
Step 1 of 2: 3-oxoadipate CoA-transferase (EC 2.8.3.6). Genes: SAMN05216202_1336 (A0A1H2MAE8), SAMN05216202_1337 (A0A1H2MAW1), SAMN05216202_3338 (A0A1H2NAJ2), SAMN05216202_3339 (A0A1H2NAV7)
  3-oxoadipate + succinyl-CoA = 3-oxoadipyl-CoA + succinate [RHEA:12048]

Pathway: beta-ketoadipate pathway (aromatic compound metabolism) in Pseudomonas mucidolens.
